Calvin cycle in Lentibacter algarum

Class: Carbohydrate biosynthesis. Proteins placed by automatic annotation (unreviewed entries).

Member: fructose-bisphosphate aldolase (EC 4.1.2.13). Genes: SAMN05444486_103312 (A0A1H3M0W7)
  beta-D-fructose 1,6-bisphosphate = D-glyceraldehyde 3-phosphate + dihydroxyacetone phosphate [RHEA:14729]
